Organism: Lactobacillus xujianguonis. Proteins placed by automatic annotation (unreviewed entries).

Member: UTP--glucose-1-phosphate uridylyltransferase (EC 2.7.7.9). Genes: galU (EJK17_05980, A0A437SUQ1)
  alpha-D-glucose 1-phosphate + UTP + H(+) = UDP-alpha-D-glucose + diphosphate [RHEA:19889]

Pathway: nucleotide-sugar metabolism (carbohydrate metabolism) in Lactobacillus xujianguonis.
